EMBL GEMs Flavobacterium filum DSM 17961: Lipids
Organism: Flavobacterium filum DSM 17961
7 reactions and 6 genes.
The model file names no subsystems; reactions are grouped by the subsystem or pathway that their identifiers have in BiGG, VMH, KEGG or MetaCyc, so a group may be only a fragment of its pathway.

1. Acetyl CoA C acyltransferase  decanoyl CoA, EC 2.3.1.16
   Acetyl-CoA + Decanoyl CoA <-> 3-Oxododecanoyl-CoA + CoA  (cytosol)
   Genes: WP_026711591.1

2. Acetyl CoA C acyltransferase  dodecanoyl CoA
   Acetyl-CoA + Dodecanoyl CoA n C120CoA <-> 3-Oxotetradecanoyl-CoA + CoA  (cytosol)
   Genes: WP_026711591.1

3. Acyl CoA dehydrogenase  2 methylbutnoyl CoA, EC 1.3.99.2
   O2 + 2 2-Methylbutanoyl-CoA -> 2 H2O + 2 Trans-2-Methylbut-2-enoyl-CoA  (cytosol)
   Genes: WP_026711590.1

4. Acyl CoA dehydrogenase  decanoyl CoA, EC 1.1.1, 1.3.99.3
   NAD+ + Decanoyl CoA <-> Trans-Dec-2-enoyl-CoA + H+ + NADH  (cytosol)
   Genes: WP_026710368.1

5. Acyl CoA dehydrogenase  dodecanoyl CoA
   NAD+ + Dodecanoyl CoA n C120CoA <-> H+ + NADH + Trans Dodec 2 enoyl CoA  (cytosol)
   Genes: WP_026710368.1

6. 3 hydroxyacyl CoA dehydrogenase
   NAD+ + 3-Hydroxy-2-methylpropanoate -> H+ + NADH + S Methylmalonate semialdehyde  (cytosol)
   Genes: WP_026711593.1

7. B-ketoacyl synthetase (n-C14:0), EC 2.3.1.41
   Acetyl-CoA + 17 H+ + 6 Malonyl-CoA + 12 NADPH -> 6 CO2 + 7 CoA + 5 H2O + 12 NADP+ + Tetradecanoate (n-C14:0)  (cytosol)
   Genes: WP_026710118.1 and WP_026710357.1

Genes: WP_026711591.1, WP_026711590.1, WP_026710368.1, WP_026711593.1, WP_026710118.1, WP_026710357.1